7,8-dihydroneopterin triphosphate biosynthesis in Setaria italica

Class: Cofactor biosynthesis. Proteins placed by automatic annotation (unreviewed entries).

Sub-pathway: 7,8-dihydroneopterin triphosphate from GTP
Step 1 of 1: GTP cyclohydrolase I (EC 3.5.4.16). Genes: LOC101777539 (K3Z5X1)
  GTP + H2O = 7,8-dihydroneopterin 3'-triphosphate + formate + H(+) [RHEA:17473]
